thioredoxin pathway

Organism: Brassica rapa FPsc
Source: Brapa_FPscCyc table of 20180702 (computationally predicted pathway/genome database)

Identifier: THIOREDOX-PWY
Pathway class: Reductant Biosynthesis
Evidence in the reference record: experimental

Summary (from the reference record of this pathway):
General background: Thioredoxins are ubiquitous small proteins, i.e. thiol:disulfide oxidoreductases, which contain a reactive disulfide bridge. Therefore reduced thioredoxins have the ability to regulate a vast number of physiological functions by reducing disulfide bridges on target proteins. The so oxidized thiredoxins are then reduced back by thioredoxin reductases; the cyclic process referred to as thioredoxin system [PMID 15012197]. Thioredoxins are found in different cellular components such as cytosol (TRXh), mitochondria and chloroplasts (TRXm, f, x and y). Those thioredoxins are reduced by different electron donor systems; the chloroplastic thioredoxins using ferredoxin and the cytosolic/mitochondrial thioredoxins NADPH as electron source [PMID 15642341]. About the pathway: Two genes (NTRA, NTRB) encoding cytosolic and mitochondrial isoforms of thioredoxin disulfide reductase have been identified and partially characterized in Arabidopsis thaliana [PMID 8308900]. Using knock-out mutants of Arabidopsis the two genes have been shown to both express two splice variants each, encoding for cytosolic and mitochondrial isoforms. The results indicate that NTRA codes mainly for the cytosolic isoform and NTRB represents the major mitochondrial form [PMID 8308900] [PMID 15642341]. Recently a third isoform NTRC has been identified in rice which counterpart in Arabidopsis thaliana appears to be involved in plant protection against oxidative stress [PMID 15292215].

Reactions in order:
1. an oxidized thioredoxin + NADPH + H+ => a reduced thioredoxin + NADP+ (EC 1.8.1.9; THIOREDOXIN-REDUCT-NADPH-RXN)
   enzyme: thioredoxin reductase, encoded by Brara.A00846, Brara.A01970, Brara.A01971, Brara.A02774, Brara.B00535, Brara.B00781, Brara.B00887, Brara.C00603, Brara.C00834, Brara.C01566, Brara.C02129, Brara.C02207, Brara.C02919, Brara.C03833, Brara.C03834, Brara.C04449, Brara.D00041, Brara.D00042, Brara.D00044, Brara.D01058, Brara.D01234, Brara.D01823, Brara.D02853, Brara.E00009, Brara.E00010, Brara.E00232, Brara.E01279, Brara.F02207, Brara.F02555, Brara.G00051, Brara.G00800, Brara.G01648, Brara.G01989, Brara.G01990, Brara.H00813, Brara.H00814, Brara.H00815, Brara.H01466, Brara.H01649, Brara.I00715, Brara.I00716, Brara.I00910, Brara.I01024, Brara.I01025, Brara.I03748, Brara.I04352, Brara.I04354, Brara.I04355, Brara.I05390, Brara.I05547, Brara.J00153, Brara.J00214, Brara.J00469, Brara.J01571, Brara.J01710, Brara.J02042, Brara.K00294, Brara.K01681, Brara.K01881
   follows step 2
2. a reduced thioredoxin + an oxidized electron carrier => an oxidized thioredoxin + a reduced two electron carrier (THIOREDOXIN-RXN)
   no enzyme is linked to this step in the database

Genes (59): Brara.A00846, Brara.A01970, Brara.A01971, Brara.A02774, Brara.B00535, Brara.B00781, Brara.B00887, Brara.C00603, Brara.C00834, Brara.C01566, Brara.C02129, Brara.C02207, Brara.C02919, Brara.C03833, Brara.C03834, Brara.C04449, Brara.D00041, Brara.D00042, Brara.D00044, Brara.D01058, Brara.D01234, Brara.D01823, Brara.D02853, Brara.E00009, Brara.E00010, Brara.E00232, Brara.E01279, Brara.F02207, Brara.F02555, Brara.G00051, Brara.G00800, Brara.G01648, Brara.G01989, Brara.G01990, Brara.H00813, Brara.H00814, Brara.H00815, Brara.H01466, Brara.H01649, Brara.I00715, Brara.I00716, Brara.I00910, Brara.I01024, Brara.I01025, Brara.I03748, Brara.I04352, Brara.I04354, Brara.I04355, Brara.I05390, Brara.I05547, Brara.J00153, Brara.J00214, Brara.J00469, Brara.J01571, Brara.J01710, Brara.J02042, Brara.K00294, Brara.K01681, Brara.K01881
